Organism: Algoriphagus yeomjeoni. Proteins placed by automatic annotation (unreviewed entries).

Sub-pathway: pyridoxine 5'-phosphate from D-erythrose 4-phosphate
Step 5 of 5: pyridoxine 5'-phosphate synthase (EC 2.6.99.2). Genes: pdxJ (LV83_00656, A0A327PV86)
  3-amino-2-oxopropyl phosphate + 1-deoxy-D-xylulose 5-phosphate = pyridoxine 5'-phosphate + phosphate + 2 H2O + H(+) [RHEA:15265]

Pathway: pyridoxine 5'-phosphate biosynthesis (cofactor biosynthesis) in Algoriphagus yeomjeoni.
